A KEGG organism pathway
Organism: Chrysoperla carnea (Eukaryotes > Animals > Insects > other Insecta)
The steps and any description are KEGG's general ones. This genome's genes are matched to them by orthology.

[Reactions]
  Lactosylceramide => Globotriaosylceramide. UDP-D-galactose + Lactosylceramide <=> UDP + Globotriaosylceramide (R05960, EC 2.4.1.228). Catalysed by lactosylceramide 4-alpha-galactosyltransferase: 123295714.
  Globoside => Globotriaosylceramide. H2O + Globoside <=> N-Acetyl-D-galactosamine + Globotriaosylceramide (R05963, EC 3.2.1.52). Catalysed by hexosaminidase: 123297226, Hexo2 (123299199), Hexo1 (123299577).
  Forssman antigen => Globoside. H2O + Forssman antigen <=> N-Acetyl-D-galactosamine + Globoside (R05966, EC 3.2.1.49). Catalysed by alpha-N-acetylgalactosaminidase: 123291385, 123297787, 123299189.
  Globoside => IV4-alpha-Gal-Gb4Cer. UDP-D-galactose + Globoside <=> UDP + IV4-alpha-Gal-Gb4Cer (R11376, EC 2.4.1.228). Catalysed by lactosylceramide 4-alpha-galactosyltransferase: 123295714.
  NORint => NOR2 antigen. UDP-D-galactose + NORint <=> UDP + NOR2 antigen (R11377, EC 2.4.1.228). Catalysed by lactosylceramide 4-alpha-galactosyltransferase: 123295714.

[Compounds on the reference map, across all species]
Lactosylceramide; Globotriaosylceramide; Globoside; Forssman antigen; IV3GalNAcb-Gb4Cer; Galactosylgloboside; Monosialylgalactosylgloboside; Globo-H; V3(NeuAc)2-Gb5Cer; (Gal)3 (GalNAc)1 (Glc)1 (Neu5Ac)2 (Cer)1; (Gal)3 (GalNAc)1 (Glc)1 (GlcNAc)1 (Cer)1; (Gal)4 (GalNAc)1 (Glc)1 (GlcNAc)1 (Cer)1; (Gal)4 (GalNAc)1 (Glc)1 (GlcNAc)1 (LFuc)1 (Cer)1; GalGb3Cer; (Gal)4 (Glc)1 (Cer)1; (Gal)5 (Glc)1 (Cer)1; Disialosylglobopentaosylceramide; iGb4-Cer; iGb3-Cer; Globo-A; (Gal)2 (GalNAc)2 (Glc)1 (Cer)1; IV4-alpha-Gal-Gb4Cer; NORint; NOR2 antigen; Globo-B

The pathway described above: Glycosphingolipid biosynthesis - globo and isoglobo series - Chrysoperla carnea
KEGG pathway ccrn00603
Class: Metabolism > Glycan biosynthesis and metabolism

[Related pathways]
  Sphingolipid metabolism
